Dgcr8
Organism: Mus musculus (translated from human by orthology)
Evidence: text mining, prediction, high-throughput screens or automatic expansion of pathway diagrams; not curated as such by hand
Identifier: Q9EQM6
Protein name: Microprocessor complex subunit DGCR8

Text-mined or predicted regulation:
1. Fos (Protein c-Fos) regulates transcription of Dgcr8 [ENCODE-proximal, PAZAR, DoRothEA confidence D; PMID 20139302]
2. Transcription factors without a cited paper, each regulates transcription of Dgcr8: Bcl3, Bclaf1, Bdp1, Brf2, Ccnt2, E2f1, E2f4, E2f6, Fosl1, Gata2, Hdac2, Hmgn3, Jun, Max, Myc, Nfya, Nfyb, Setdb1, Sin3a, Sirt6, Smarca4, Sp1, Sp2, Stat1 [ENCODE-proximal]; Cebpa, Ctcf, Egr1, Spi1, Tfap2c [PAZAR, DoRothEA confidence D]; Ets1 [ENCODE-proximal, PAZAR, DoRothEA confidence D]; Runx1 [HOCOMOCO, JASPAR, PAZAR, DoRothEA confidence C]; Smad5, Tead2, Tfdp1 [ReMap, DoRothEA confidence D]; Zfx [JASPAR, ReMap, DoRothEA confidence C]; Znf263 [ENCODE-proximal, PAZAR, ReMap, DoRothEA confidence B]
3. Phosphorylation at Ser35 by A0A0G2JGW6 [PhosphoNetworks]
4. Phosphorylation at Ser95 by A0A0G2JGW6 [PhosphoNetworks]
5. Phosphorylation at Ser109 by A0A0G2JGW6 [PhosphoNetworks]
6. Phosphorylation at Tyr267 by Npr2 [PhosphoNetworks]
7. Phosphorylation at Thr279 by Scyl1 [PhosphoNetworks]
8. Phosphorylation at Ser377 by A0A0G2JGW6 [PhosphoNetworks]; Scyl1 [PhosphoNetworks]